FMN biosynthesis in Flavobacterium cauense R2A-7

Class: Cofactor biosynthesis. Proteins placed by automatic annotation (unreviewed entries).

Sub-pathway: FMN from riboflavin (ATP route)
Step 1 of 1: riboflavin kinase (EC 2.7.1.26); FAD synthase (EC 2.7.7.2). Genes: IP98_02830 (V6RY66)
  riboflavin + ATP = FMN + ADP + H(+) [RHEA:14357]
  FMN + ATP + H(+) = FAD + diphosphate [RHEA:17237]
